MapMan bin: Coenzyme metabolism > FMN/FAD biosynthesis > riboflavin synthase (RibC)
Species: Prasinoderma coloniale
Database: MapMan bin assignment (PLAZA 5.0)
Identifier: 7.10.8
Parent bin: Coenzyme metabolism > FMN/FAD biosynthesis

Genes assigned to this bin (1):
- PRCOL_00001102
